A KEGG organism pathway
Organism: Prunus mume (Japanese apricot) (Eukaryotes > Plants > Eudicots > Rose family)
Genes are placed on KEGG's reference pathway by orthology. The organism may not use every step.

## Genes
- 103330829: beta-galactosidase-like isoform X1 [K01190; EC 3.2.1.23]
- 103330831: beta-galactosidase-like [K01190; EC 3.2.1.23]
- BGAL17 (103327697): beta-galactosidase 17 isoform X1 [K12309; EC 3.2.1.23]
- HEXO2 (103330572): beta-hexosaminidase 2 [K12373; EC 3.2.1.52]
- 103343509: beta-hexosaminidase 1 [K12373; EC 3.2.1.52]
- 103343512: beta-hexosaminidase 1-like [K12373; EC 3.2.1.52]
- 103344183: beta-hexosaminidase 1-like [K12373; EC 3.2.1.52]
- 103330437: alpha-mannosidase [K01191; EC 3.2.1.24]
- 103330438: alpha-mannosidase isoform X1 [K01191; EC 3.2.1.24]
- 103338148: alpha-mannosidase-like isoform X1 [K01191; EC 3.2.1.24]
- 103340418: alpha-mannosidase [K01191; EC 3.2.1.24]
- ENGASE85A (103332830): cytosolic endo-beta-N-acetylglucosaminidase 1 isoform X1 [K01227; EC 3.2.1.96]
- FUC1 (103325973): alpha-L-fucosidase 1 [K01206; EC 3.2.1.51]
- LOC103333294 (103333294): alpha-L-fucosidase 1-like [K01206; EC 3.2.1.51]
- 103333431: alpha-L-fucosidase 1-like [K01206; EC 3.2.1.51]
- FUC95A (103335168): alpha-L-fucosidase 2 isoform X1 [K15923; EC 3.2.1.51]
- 103333382: probable isoaspartyl peptidase/L-asparaginase 3 isoform X1 [K01444; EC 3.5.1.26]
- 103318985: non-lysosomal glucosylceramidase [K17108; EC 3.2.1.45]
- 103324329: non-lysosomal glucosylceramidase [K17108; EC 3.2.1.45]

Name of this pathway: Other glycan degradation - Prunus mume (Japanese apricot)
KEGG pathway pmum00511
Class: Metabolism > Glycan biosynthesis and metabolism
